One subsystem of Hypericibacter-adhaerens (paromita98/RECONSTRUCTION-OF-GENOME-SCALE-METABOLIC-MODEL), a genome-scale metabolic model of Hypericibacter adhaerens: 3 reactions and 1 gene.

1. N,N-dimethylaniline,NADPH:oxygen oxidoreductase(N-oxide-forming), EC 1.14.13.8, 1.13.12.11
   H+ + O2 + NADPH + N,N-Dimethylaniline ⇌ H2O + NADP + N,N-Dimethylaniline N-oxide  (cytosol)
   Genes: NZ_CP042582_1_4346319_4345054

2. N,N,N-trimethylamine,NADPH:oxygen oxidoreductase (N-oxide-forming), EC 1.14.13.8, 1.13.12.11
   O2 + NADH + (CH3)3N → H2O + NAD + (CH3)3NO  (cytosol)
   Genes: NZ_CP042582_1_4346319_4345054

3. tamoxifen,NADPH:oxygen oxidoreductase (N-oxide-forming), EC 1.14.13.8, 1.13.12.11
   O2 + NADPH + Tamoxifen ⇌ H2O + NADP + Tamoxifen N-oxide  (cytosol)
   Genes: NZ_CP042582_1_4346319_4345054

Subsystem: taurine biosynthesis I